SRR22360824_bin.21 (ParkinsonLab/Chicken_microbiome): CMP-legionaminate biosynthesis I
Organism: Candidatus Gallimonas gallistercoris
3 reactions and 3 genes.

1. L-glutamine:D-fructose-6-phosphate isomerase (deaminating) (rxn00555_c0), EC 2.6.1.16, 5.3.1.19
   L-Glutamine + D-fructose-6-phosphate ⇌ L-Glutamate + D-Glucosamine phosphate  (cytosol)
   Genes: k141_4209_2548_3504 or k141_57102_8559_7501
   KEGG R00768; MetaNetX MNXR106675

2. L-glutamine:D-fructose-6-phosphate isomerase (deaminating) (rxn15064_c0), EC 2.6.1.16, 5.3.1.19
   L-Glutamine + 6-O-phosphonato-beta-D-fructofuranose ⇌ L-Glutamate + D-Glucosamine phosphate  (cytosol)
   Genes: k141_4209_2548_3504 or k141_57102_8559_7501

3. D-Glucosamine 1-phosphate 1,6-phosphomutase (rxn01485_c0), EC 5.4.2.10
   D-Glucosamine1-phosphate ⇌ D-Glucosamine phosphate  (cytosol)
   Genes: k141_179328_1578_2978
   KEGG R02060; MetaNetX MNXR102526

Genes: k141_4209_2548_3504, k141_57102_8559_7501, k141_179328_1578_2978